Bacterial secretion system - Allocoprobacillus halotolerans
KEGG pathway ahq03070
Organism: Allocoprobacillus halotolerans (Prokaryotes > Bacteria > other Bacillota > Allocoprobacillus)
Projected from a reference pathway through KEGG orthologs, so not all of it need apply to this organism.
Class: Environmental Information Processing > Membrane transport

Gram-negative bacteria secrete a wide range of proteins whose functions include biogenesis of organelles, such as pilli and flagella, nutrient acquisition, virulence, and efflux of drugs and other toxins. Six distinct secretion systems have been shown to mediate protein export through the inner and outer membranes of Gram-negative bacteria. These pathways are highly conserved throughout the Gram-negative bacterial species. In Gram-positive bacteria, secreted proteins are commonly translocated across the single membrane by the Sec pathway or the two-arginine (Tat) pathway.

## Genes
secE (NMU03_09315): preprotein translocase subunit SecE [K03073]
secG (NMU03_06905): preprotein translocase subunit SecG [K03075]
NMU03_06410: YidC/Oxa1 family membrane protein insertase [K03217]
secA (NMU03_03440): preprotein translocase subunit SecA [K03070; EC 7.4.2.8]
ftsY (NMU03_12770): signal recognition particle-docking protein FtsY [K03110]
ffh (NMU03_12780): signal recognition particle protein [K03106; EC 3.6.5.4]
